L-cysteine biosynthesis in Humitalea rosea

Class: Amino-acid biosynthesis. Proteins placed by automatic annotation (unreviewed entries).

Sub-pathway: L-cysteine from L-serine
Step 2 of 2: cysteine synthase (EC 2.5.1.47). Genes: C8P66_10396 (A0A2W7IS23)
  O-acetyl-L-serine + hydrogen sulfide = L-cysteine + acetate [RHEA:14829]
